Cysteine and methionine metabolism in Halobacillus ihumii
Subsystem of 2686092.3 (emmamglass/ProbioticsAndWomensHealth), a genome-scale metabolic model of Halobacillus ihumii. It holds 30 reactions and 48 genes.
The model file names no subsystems; reactions are grouped by the subsystem or pathway that their identifiers have in BiGG, VMH, KEGG or MetaCyc, so a group may be only a fragment of its pathway.
Gene identifiers with a prefix, such as hmn:HM131_00540, appear to be sequence matches in KEGG and can belong to other species.

1. Serine Acetyltransferase, EC 2.3.1.30
   Acetyl-CoA + L-Serine <-> CoA + O-Acetyl-L-serine  (cytosol)
   Genes: hmn:HM131_00540

2. Cysteine Synthase, EC 2.5.1.47, 2.5.1.65
   H2S + O-Acetyl-L-serine -> Acetate + L-Cysteine  (cytosol)
   Genes: acel:acsn021_34500 or hli:HLI_11155 or cbut:ATN24_11125 or carc:NY10_1407 or pfla:Pflav_073950 or hmn:HM131_03300

3. O-Acetyl-L-Homoserine Succinate-Lyase (Adding Cysteine), EC 2.5.1.48
   O-Acetyl-L-homoserine + L-Cysteine -> Acetate + H+ + Cystathionine  (cytosol)
   Genes: bkw:BkAM31D_11425 or ntr:B0W44_14605 or hmn:HM131_02840 or hmn:HM131_20180 or bha:BH0542

4. O-Succinylhomoserine (Thiol)-Lyase, EC 2.5.1.48, 4.2.99.9
   L-Cysteine + O-Succinyl-L-homoserine -> (2R)-2-azaniumyl-4-{[(2R)-2-azaniumyl-2-carboxylatoethyl]sulfanyl}butanoate + Succinate + H+  (cytosol)
   Genes: bkw:BkAM31D_11425 or ntr:B0W44_14605 or hmn:HM131_02840 or hmn:HM131_20180 or bha:BH0542

5. Beta-cystathionase, EC 4.4.1.8
   H2O + (2R)-2-azaniumyl-4-{[(2R)-2-azaniumyl-2-carboxylatoethyl]sulfanyl}butanoate -> NH3 + Pyruvate + Homocysteine  (cytosol)
   Genes: fno:Fnod_0217 or hhd:HBHAL_1692 or fia:NA23_01565 or hmn:HM131_07575

6. L-Cystine L-Cysteine-Lyase (Deaminating), EC 4.4.1.1, 4.4.1.8
   L-Cystine + H2O <-> Thiocysteine + NH3 + Pyruvate  (cytosol)
   Genes: fno:Fnod_0217 or hhd:HBHAL_1692 or hmn:HM131_16225 or fia:NA23_01565 or hmn:HM131_07575

7. 3-Mercaptopyruvate:cyanide sulfurtransferase, EC 2.8.1.2
   Sulfite + Mercaptopyruvate <-> Pyruvate + H2S2O3  (cytosol)
   Genes: sale:EPH95_15400 or nph:NP_2670A

8. 5-Methyltetrahydrofolate:L-homocysteine S-methyltransferase, EC 2.1.1.13
   Homocysteine + 5-Methyltetrahydrofolate <-> L-Methionine + Tetrahydrofolate  (cytosol)
   Genes: taf:THA_1094 or hmn:HM131_20195 or daa:AKL17_2636

9. 2-keto-4-methylthiobutyrate transamination, EC 2.6.1.5, 2.6.1.57
   4-methylthio 2-oxobutyrate + L-Glutamate <-> L-Methionine + 2-Oxoglutarate  (cytosol)
   Genes: mdv:C5Q96_00430 or hli:HLI_09840

10. L-Cysteate:2-oxoglutarate aminotransferase, EC 2.6.1.1
   L-Cysteate + 2-Oxoglutarate <-> 3-Sulfopyruvate + L-Glutamate  (cytosol)
   Genes: hli:HLI_00635

11. 3-Sulfino-L-Alanine:2-Oxoglutarate Aminotransferase, EC 2.6.1.1
   3-Sulfinoalanine + 2-Oxoglutarate <-> 3-Sulfinopyruvate + L-Glutamate  (cytosol)
   Genes: hli:HLI_00635

12. CGT, EC 2.6.1.1, 2.6.1.3
   Mercaptopyruvate + L-Glutamate <-> 2-Oxoglutarate + L-Cysteine  (cytosol)
   Genes: hli:HLI_00635

13. L-Cysteine Hydrogen-Sulfide-Lyase (Deaminating; Pyruvate-Forming), EC 4.1.99.1, 4.4.1.1, 4.4.1.28
   H2O + L-Cysteine -> NH3 + Pyruvate + H+ + H2S  (cytosol)
   Genes: fno:Fnod_0217 or hhd:HBHAL_1692 or hmn:HM131_16225 or fia:NA23_01565 or hmn:HM131_07575

14. O-Acetyl-L-Homoserine:Hydrogen Sulfide S-(3-Amino-3-Carboxypropyl)Transferase, EC 2.5.1.49, 4.2.99.10
   H2S + O-Acetyl-L-homoserine -> Acetate + Homocysteine  (cytosol)
   Genes: bmet:BMMGA3_03030

15. (R)-2-hydroxyacid:NAD+ oxidoreductase, EC 1.1.1.272, 1.1.1.337
   (2R)-3-Sulfolactate + NAD <-> NADH + H+ + 3-Sulfopyruvate  (cytosol)
   Genes: hhd:HBHAL_3757

16. L-Methionine methanethiol-lyase (deaminating), EC 4.4.1.11
   H2O + L-Methionine -> MTTL + NH3 + 2-Oxobutyrate  (cytosol)
   Genes: phei:NCTC12003_00938 or ppun:PP4_08180 or cbi:CLJ_B0032

17. Methionine Adenosyltransferase, EC 2.5.1.6
   H2O + ATP + L-Methionine -> Phosphate + PPi + S-Adenosyl-L-methionine + H+  (cytosol)
   Genes: hli:HLI_17520

18. DNA (cytosine-5-)-methyltransferase, EC 2.1.1.37
   DNA cytosine + S-Adenosyl-L-methionine <-> DNA 5-methylcytosine + S-Adenosyl-homocysteine + H+  (cytosol)
   Genes: nae:BHE16_09750 or azi:AzCIB_0130 or ank:AnaeK_3948 or echg:FY206_05140

19. S-Adenosyl-L-homocysteine homocysteinylribohydrolase, EC 3.2.2.9
   S-Adenosyl-homocysteine + H2O <-> S-Ribosylhomocysteine + Adenine  (cytosol)
   Genes: hmn:HM131_09070 or hhd:HBHAL_2454 or vne:CFK40_16040

20. 5'-methylthioadenosine nucleosidase, EC 3.2.2.16, 3.2.2.9
   5-Methylthioadenosine + H2O <-> 5-Methylthio-D-ribose + Adenine  (cytosol)
   Genes: hmn:HM131_09070 or hhd:HBHAL_2454 or vne:CFK40_16040

21. S-Methyl-5'-Thioadenosine:Phosphate S-Methyl-5-Thio-Alpha-D-Ribosyl-Transferase, EC 2.4.2.28
   methylthioribose-1-phosphate + Adenine -> Phosphate + 5-Methylthioadenosine  (cytosol)
   Genes: thef:E1B22_09150 or thep:DYI95_005460

22. Putrescine Aminopropyltransferase, EC 2.5.1.16
   Putrescine + S-Adenosylmethioninamine <-> Spermidine + H+ + 5-Methylthioadenosine  (cytosol)
   Genes: hmn:HM131_03925 or hli:HLI_17890

23. S-Adenosylmethioninamine:Spermidine 3-Aminopropyltransferase, EC 2.5.1.16, 2.5.1.22
   Spermine + H+ + 5-Methylthioadenosine <-> Spermidine + S-Adenosylmethioninamine  (cytosol)
   Genes: hmn:HM131_03925 or hli:HLI_17890

24. S-(5-deoxy-D-ribos-5-yl)-L-homocysteine homocysteine-lyase[(4S)-4,5-dihydroxypentan-2,3-dione-forming], EC 4.4.1.21
   S-Ribosylhomocysteine -> N-(3-Oxododecanoyl)homoserine lactone + Homocysteine  (cytosol)
   Genes: hli:HLI_06385

25. Adenosylmethionine Decarboxylase, EC 4.1.1.50
   S-Adenosyl-L-methionine + H+ -> S-Adenosylmethioninamine + CO2  (cytosol)
   Genes: hmn:HM131_08260

26. L-methionine:oxidized-thioredoxin S-oxidoreductase, EC 1.8.4.13, 1.8.4.14
   H2O + L-Methionine + trdox <-> L-Methionine S-oxide + trdrd  (cytosol)
   Genes: hli:HLI_17785

27. Homoserine O-Succinyltransferase, EC 2.3.1.46
   Succinyl-CoA + L-Homoserine -> CoA + O-Succinyl-L-homoserine  (cytosol)
   Genes: hli:HLI_13810

28. METBALT-RXN, EC 2.5.1.48, 4.3.1.-
   O-Succinyl-L-homoserine + H2O -> Succinate + 2-Oxobutyrate + NH3 + H+  (cytosol)
   Genes: bkw:BkAM31D_11425 or ntr:B0W44_14605 or hmn:HM131_02840 or hmn:HM131_20180 or bha:BH0542

29. Acetyl-CoA:L-homoserine O-acetyltransferase, EC 2.3.1.31
   Acetyl-CoA + L-Homoserine -> CoA + O-Acetyl-L-homoserine  (cytosol)
   Genes: hli:HLI_13810

30. L-Serine hydro-lyase (deaminating), EC 4.3.1.17
   L-Serine <-> Dehydroalanine + H2O  (cytosol)
   Genes: hmn:HM131_11970 or hhd:HBHAL_2995

Genes: hmn:HM131_09070, hhd:HBHAL_2454, vne:CFK40_16040, bkw:BkAM31D_11425, ntr:B0W44_14605, hmn:HM131_02840, hmn:HM131_20180, bha:BH0542, acel:acsn021_34500, hli:HLI_11155, cbut:ATN24_11125, carc:NY10_1407, pfla:Pflav_073950, hmn:HM131_03300, mdv:C5Q96_00430, hli:HLI_09840, taf:THA_1094, hmn:HM131_20195, daa:AKL17_2636, nae:BHE16_09750, azi:AzCIB_0130, ank:AnaeK_3948, echg:FY206_05140, hmn:HM131_00540, hli:HLI_13810, thef:E1B22_09150, thep:DYI95_005460, hmn:HM131_08260, hmn:HM131_11970, hhd:HBHAL_2995, fno:Fnod_0217, hhd:HBHAL_1692, hmn:HM131_16225, fia:NA23_01565, hmn:HM131_07575, phei:NCTC12003_00938, ppun:PP4_08180, cbi:CLJ_B0032, hli:HLI_00635, sale:EPH95_15400, nph:NP_2670A, hmn:HM131_03925, hli:HLI_17890, hhd:HBHAL_3757, hli:HLI_06385, bmet:BMMGA3_03030, hli:HLI_17520, hli:HLI_17785